Organism: Ardeotis kori. Proteins placed by automatic annotation (unreviewed entries).

Sub-pathway: GMP from XMP (L-Gln route)
Step 1 of 1: GMP synthase (glutamine-hydrolyzing) (EC 6.3.5.2). Genes: Gmps (ARDKOR_R03537, A0A7K8LDC1)
  XMP + L-glutamine + ATP + H2O = GMP + L-glutamate + AMP + diphosphate + 2 H(+) [RHEA:11680]

Pathway: GMP biosynthesis (purine metabolism) in Ardeotis kori.
